A KEGG organism pathway
Organism: Aliiroseovarius crassostreae (Prokaryotes > Bacteria > Alphaproteobacteria > Aliiroseovarius)
Genes are placed on KEGG's reference pathway by orthology. The organism may not use every step.

[Reaction sequence 1]
1. Oxaloacetate => Phosphoenolpyruvate. ATP + Oxaloacetate <=> ADP + Phosphoenolpyruvate + CO2 (R00341, EC 4.1.1.49). Catalysed by phosphoenolpyruvate carboxykinase (ATP): K3J57_01070.
2. Phosphoenolpyruvate <=> 2-Phospho-D-glycerate. 2-Phospho-D-glycerate <=> Phosphoenolpyruvate + H2O (R00658, EC 4.2.1.11). Catalysed by enolase 1/2/3: eno (K3J57_04560).
3. 2-Phospho-D-glycerate <=> 3-Phospho-D-glycerate (R01518, EC 5.4.2.12). Catalysed by 2,3-bisphosphoglycerate-independent phosphoglycerate mutase: gpmI (K3J57_12600).
4. 3-Phospho-D-glycerate <=> 3-Phospho-D-glyceroyl phosphate. ATP + 3-Phospho-D-glycerate <=> ADP + 3-Phospho-D-glyceroyl phosphate (R01512, EC 2.7.2.3). Catalysed by phosphoglycerate kinase: K3J57_05245.
5. 3-Phospho-D-glyceroyl phosphate <=> D-Glyceraldehyde 3-phosphate. D-Glyceraldehyde 3-phosphate + Orthophosphate + NAD+ <=> 3-Phospho-D-glyceroyl phosphate + NADH + H+ (R01061, EC 1.2.1.12). Catalysed by glyceraldehyde 3-phosphate dehydrogenase (phosphorylating): gap (K3J57_09125), gap (K3J57_09135), K3J57_15800.
6. D-Glyceraldehyde 3-phosphate <=> Glycerone phosphate (R01015, EC 5.3.1.1). Catalysed by triosephosphate isomerase (TIM): tpiA (K3J57_04735).
7. Glycerone phosphate + D-Glyceraldehyde 3-phosphate <=> D-Fructose 1,6-bisphosphate. D-Fructose 1,6-bisphosphate <=> Glycerone phosphate + D-Glyceraldehyde 3-phosphate (R01068, EC 4.1.2.13). Catalysed by fructose-bisphosphate aldolase, class I: K3J57_05235; fructose-bisphosphate aldolase, class II: K3J57_10710.
8. D-Fructose 1,6-bisphosphate => D-Fructose 6-phosphate. D-Fructose 1,6-bisphosphate + H2O <=> D-Fructose 6-phosphate + Orthophosphate (R00762, EC 3.1.3.11). Catalysed by fructose-1,6-bisphosphatase II / sedoheptulose-1,7-bisphosphatase: glpX (K3J57_08180).

[Reaction sequence 2]
1. Pyruvate + Thiamin diphosphate => 2-(alpha-Hydroxyethyl)thiamine diphosphate. Pyruvate + Thiamin diphosphate <=> 2-(alpha-Hydroxyethyl)thiamine diphosphate + CO2 (R00014, EC 1.2.4.1). Catalysed by pyruvate dehydrogenase E1 component subunit alpha: pdhA (K3J57_05225); pyruvate dehydrogenase E1 component subunit beta: K3J57_05220; pyruvate dehydrogenase E1 component: K3J57_14425.
2. 2-(alpha-Hydroxyethyl)thiamine diphosphate + Enzyme N6-(lipoyl)lysine <=> [Dihydrolipoyllysine-residue acetyltransferase] S-acetyldihydrolipoyllysine + Thiamin diphosphate (R03270, EC 1.2.4.1). Catalysed by pyruvate dehydrogenase E1 component subunit alpha: pdhA; pyruvate dehydrogenase E1 component subunit beta: K3J57_05220; pyruvate dehydrogenase E1 component: K3J57_14425.
3. [Dihydrolipoyllysine-residue acetyltransferase] S-acetyldihydrolipoyllysine <=> Acetyl-CoA + Enzyme N6-(dihydrolipoyl)lysine. Acetyl-CoA + Enzyme N6-(dihydrolipoyl)lysine <=> CoA + [Dihydrolipoyllysine-residue acetyltransferase] S-acetyldihydrolipoyllysine (R02569, EC 2.3.1.12). Catalysed by pyruvate dehydrogenase E2 component (dihydrolipoyllysine-residue acetyltransferase): K3J57_05215.
* Alternative to steps 1-3: Pyruvate => Acetyl-CoA. Pyruvate + CoA + NAD+ <=> Acetyl-CoA + CO2 + NADH + H+ (R00209, EC 1.2.1.104). Catalysed by pyruvate dehydrogenase E1 component subunit alpha: pdhA; pyruvate dehydrogenase E1 component subunit beta: K3J57_05220; pyruvate dehydrogenase E1 component: K3J57_14425; dihydrolipoyl dehydrogenase: lpdA (K3J57_02845), lpdA (K3J57_07580); pyruvate dehydrogenase E2 component (dihydrolipoyllysine-residue acetyltransferase): K3J57_05215.
4. Enzyme N6-(dihydrolipoyl)lysine <=> Enzyme N6-(lipoyl)lysine. Enzyme N6-(dihydrolipoyl)lysine + NAD+ <=> Enzyme N6-(lipoyl)lysine + NADH + H+ (R07618, EC 1.8.1.4). Catalysed by dihydrolipoyl dehydrogenase: lpdA.

[Reaction sequence 3 (genes listed for only part of it)]
1. alpha-D-Glucose => alpha-D-Glucose 6-phosphate. Reaction R01786 or R02189 or R09085. No gene is listed for this step.
2. alpha-D-Glucose 6-phosphate <=> D-Fructose 6-phosphate (R13199, EC 5.3.1.9). Catalysed by glucose-6-phosphate isomerase: pgi (K3J57_07385).
3. D-Fructose 6-phosphate => D-Fructose 1,6-bisphosphate. ATP + D-Fructose 6-phosphate <=> ADP + D-Fructose 1,6-bisphosphate (R00756, EC 2.7.1.11). Catalysed by 6-phosphofructokinase 2: K3J57_11185.
4. D-Fructose 1,6-bisphosphate <=> Glycerone phosphate + D-Glyceraldehyde 3-phosphate. Reaction R01068 (K3J57_05235, K3J57_10710), as in step 7 of reaction sequence 1.
5. Glycerone phosphate <=> D-Glyceraldehyde 3-phosphate. Reaction R01015 (tpiA), as in step 6 of reaction sequence 1.
6. D-Glyceraldehyde 3-phosphate <=> 3-Phospho-D-glyceroyl phosphate. Reaction R01061 (gap, K3J57_15800), as in step 5 of reaction sequence 1.
7. 3-Phospho-D-glyceroyl phosphate <=> 3-Phospho-D-glycerate. Reaction R01512 (K3J57_05245), as in step 4 of reaction sequence 1.
8. 3-Phospho-D-glycerate <=> 2-Phospho-D-glycerate. Reaction R01518 (gpmI), as in step 3 of reaction sequence 1.
9. 2-Phospho-D-glycerate <=> Phosphoenolpyruvate. Reaction R00658 (eno), as in step 2 of reaction sequence 1.
10. Phosphoenolpyruvate => Pyruvate. ATP + Pyruvate <=> ADP + Phosphoenolpyruvate (R00200, EC 2.7.1.40). Catalysed by pyruvate kinase: pyk (K3J57_12055).

[Further reactions]
* alpha-D-Glucose 6-phosphate <=> beta-D-Glucose 6-phosphate (R02739, EC 5.3.1.9). Catalysed by glucose-6-phosphate isomerase: pgi.
* alpha-D-Glucose 6-phosphate <=> beta-D-Fructose 6-phosphate (R02740, EC 5.3.1.9). Catalysed by glucose-6-phosphate isomerase: pgi.
* Pyruvate <=> Phosphoenolpyruvate. ATP + Pyruvate + Orthophosphate <=> AMP + Phosphoenolpyruvate + Diphosphate (R00206, EC 2.7.9.1). Catalysed by pyruvate, orthophosphate dikinase: ppdK (K3J57_10160).
* Acetate => Acetyl-CoA. ATP + Acetate + CoA <=> AMP + Diphosphate + Acetyl-CoA (R00235, EC 6.2.1.1). Catalysed by acetyl-CoA synthetase: acs (K3J57_04130), K3J57_08515, acs (K3J57_13045).
* Acetaldehyde <=> Acetate. Acetaldehyde + NAD+ + H2O <=> Acetate + NADH + H+ (R00710, EC 1.2.1.3). Catalysed by aldehyde dehydrogenase (NAD+): K3J57_02100, K3J57_03100, K3J57_14885.
* Ethanol <=> Acetaldehyde. Ethanol + NAD+ <=> Acetaldehyde + NADH + H+ (R00754, EC 1.1.1.1). Catalysed by S-(hydroxymethyl)glutathione dehydrogenase / alcohol dehydrogenase: K3J57_11045, K3J57_11745.
* D-Glucose 1-phosphate <=> alpha-D-Glucose 6-phosphate (R00959, EC 5.4.2.2). Catalysed by phosphoglucomutase: K3J57_03960.

The pathway described above: Glycolysis / Gluconeogenesis - Aliiroseovarius crassostreae
KEGG pathway acro00010
Class: Metabolism > Carbohydrate metabolism

[Modules complete in this genome]
* Glycolysis, core module involving three-carbon compounds (M00002)
* Gluconeogenesis, oxaloacetate => fructose-6P (M00003)
* Pyruvate oxidation, pyruvate => acetyl-CoA (M00307)
